L-arginine biosynthesis in Streptomyces candidus

Class: Amino-acid biosynthesis. Proteins placed by automatic annotation (unreviewed entries).

Sub-pathway: N(2)-acetyl-L-ornithine from L-glutamate
Step 1 of 4: amino-acid N-acetyltransferase (EC 2.3.1.1); glutamate N-acetyltransferase (EC 2.3.1.35). Genes: argJ (HNQ79_002833, A0A7X0HH59)
  L-glutamate + acetyl-CoA = N-acetyl-L-glutamate + CoA + H(+) [RHEA:24292]
  N(2)-acetyl-L-ornithine + L-glutamate = N-acetyl-L-glutamate + L-ornithine [RHEA:15349]
Step 2 of 4: acetylglutamate kinase (EC 2.7.2.8). Genes: argB (HNQ79_002832, A0A7X0HF53)
  N-acetyl-L-glutamate + ATP = N-acetyl-L-glutamyl 5-phosphate + ADP [RHEA:14629]
Step 3 of 4: N-acetyl-gamma-glutamyl-phosphate reductase (EC 1.2.1.38). Genes: argC (HNQ79_002834, A0A7X0HEW7)
  N-acetyl-L-glutamate 5-semialdehyde + phosphate + NADP(+) = N-acetyl-L-glutamyl 5-phosphate + NADPH + H(+) [RHEA:21588]
Step 4 of 4: acetylornithine transaminase (EC 2.6.1.11). Genes: argD (HNQ79_002831, A0A7X0HEW0)
  N(2)-acetyl-L-ornithine + 2-oxoglutarate = N-acetyl-L-glutamate 5-semialdehyde + L-glutamate [RHEA:18049]

Sub-pathway: carbamoyl phosphate from bicarbonate
Step 1 of 1: carbamoyl-phosphate synthase (glutamine-hydrolyzing) (EC 6.3.5.5). Genes: carA (HNQ79_002745, A0A7X0HER0)
  hydrogencarbonate + L-glutamine + 2 ATP + H2O = carbamoyl phosphate + L-glutamate + 2 ADP + phosphate + 2 H(+) [RHEA:18633]
  L-glutamine + H2O = L-glutamate + NH4(+) [RHEA:15889]
Step 1 of 1: carbamoyl-phosphate synthase (glutamine-hydrolyzing) (EC 6.3.5.5); carbamoyl-phosphate synthase (ammonia) (EC 6.3.4.16). Genes: carB (HNQ79_002744, A0A7X0HEQ9)
  hydrogencarbonate + L-glutamine + 2 ATP + H2O = carbamoyl phosphate + L-glutamate + 2 ADP + phosphate + 2 H(+) [RHEA:18633]
  hydrogencarbonate + NH4(+) + 2 ATP = carbamoyl phosphate + 2 ADP + phosphate + 2 H(+) [RHEA:18029]

Sub-pathway: L-arginine from L-ornithine and carbamoyl phosphate
Step 2 of 3: argininosuccinate synthase (EC 6.3.4.5). Genes: argG (HNQ79_005790, A0A7X0HKR3)
  L-citrulline + L-aspartate + ATP = 2-(N(omega)-L-arginino)succinate + AMP + diphosphate + H(+) [RHEA:10932]
Step 3 of 3: argininosuccinate lyase (EC 4.3.2.1). Genes: argH (HNQ79_002825, A0A7X0HF32)
  2-(N(omega)-L-arginino)succinate = fumarate + L-arginine [RHEA:24020]

Not placed at a step:
Other members. Genes: argR (HNQ79_002830, A0A7X0LQW9)
